Pentose phosphate pathway in Mycoplasmopsis californica
Subsystem of KBase model GCF_000695835.1, a genome-scale metabolic model of Mycoplasmopsis californica. It holds 10 reactions and 7 genes.
The model file names no subsystems; reactions are grouped by the subsystem or pathway that their identifiers have in BiGG, VMH, KEGG or MetaCyc, so a group may be only a fragment of its pathway.

1. 2-Deoxy-D-ribose 1-phosphate 1,5-phosphomutase (rxn01986_c0), EC 5.4.2.7
   deoxyribose-1-phosphate <-> deoxyribose-5-phosphate  (cytosol)
   Genes: MCFN_RS02575
   KEGG R02749

2. 2-deoxy-D-ribose-5-phosphate acetaldehyde-lyase (D-glyceraldehyde-3-phosphate-forming) (rxn00784_c0), EC 4.1.2.4
   deoxyribose-5-phosphate <-> Acetaldehyde + Glyceraldehyde3-phosphate  (cytosol)
   Genes: MCFN_RS02515
   KEGG R01066

3. Sedoheptulose-7-phosphate:D-glyceraldehyde-3-phosphate glycolaldehyde transferase (rxn01200_c0), EC 2.2.1.1
   Glyceraldehyde3-phosphate + Sedoheptulose7-phosphate <-> ribose-5-phosphate + D-Xylulose5-phosphate  (cytosol)
   Genes: MCFN_RS01410
   KEGG R01641

4. D-ribose-5-phosphate aldose-ketose-isomerase (rxn00777_c0), EC 5.3.1.6
   ribose-5-phosphate <-> D-Ribulose5-phosphate  (cytosol)
   Genes: MCFN_RS03015
   KEGG R01056

5. D-Ribulose-5-phosphate 3-epimerase (rxn01116_c0), EC 5.1.3.1
   D-Ribulose5-phosphate <-> D-Xylulose5-phosphate  (cytosol)
   Genes: MCFN_RS00905
   KEGG R01529

6. D-Xylulose 5-phosphate D-glyceraldehyde-3-phosphate-lyase (adding phosphate; acetyl-phosphate-forming) (rxn01187_c0), EC 4.1.2.22, 4.1.2.9
   Phosphate + D-Xylulose5-phosphate -> H2O + Glyceraldehyde3-phosphate + Acetylphosphate  (cytosol)
   Genes: MCFN_RS01025
   KEGG R01621

7. ATP:D-ribose-5-phosphate diphosphotransferase (rxn00770_c0), EC 2.7.6.1
   ATP + ribose-5-phosphate <-> AMP + H+ + PRPP  (cytosol)
   Genes: MCFN_RS00345
   KEGG R01049

8. D-Ribose 1,5-phosphomutase (rxn00778_c0), EC 5.4.2.2, 5.4.2.7
   Ribose 1-phosphate <-> ribose-5-phosphate  (cytosol)
   Genes: MCFN_RS02575
   KEGG R01057

9. sedoheptulose-7-phosphate:D-glyceraldehyde-3-phosphate glyceronetransferase (rxn01333_c0), EC 2.2.1.2
   D-fructose-6-phosphate + D-Erythrose4-phosphate -> Glyceraldehyde3-phosphate + Sedoheptulose7-phosphate  (cytosol)
   KEGG R08575

10. D-arabino-hex-3-ulose-6-phosphate formaldehyde-lyase (D-ribulose-5-phosphate-forming) (rxn03643_c0), EC 4.1.2.43
   D-arabino-6-Phospho-hex-3-ulose -> Formaldehyde + D-Ribulose5-phosphate  (cytosol)
   KEGG R05338

Genes: MCFN_RS03015, MCFN_RS00905, MCFN_RS02575, MCFN_RS02515, MCFN_RS00345, MCFN_RS01025, MCFN_RS01410